Pathway: Valine, leucine and isoleucine biosynthesis - Maniola jurtina (meadow brown)
KEGG pathway mju00290
Organism: Maniola jurtina (meadow brown) (Eukaryotes > Animals > Insects > Lepidoptera)
Derived from the reference map by orthology, which does not show that the pathway is active here.
Class: Metabolism > Amino acid metabolism

## Reactions
3-Methyl-2-oxobutanoic acid => L-Valine. L-Valine + 2-Oxoglutarate <=> 3-Methyl-2-oxobutanoic acid + L-Glutamate (R01214, EC 2.6.1.42). Catalysed by branched-chain amino acid aminotransferase: Bcat (123866137).
(S)-3-Methyl-2-oxopentanoic acid => L-Isoleucine. L-Isoleucine + 2-Oxoglutarate <=> (S)-3-Methyl-2-oxopentanoic acid + L-Glutamate (R02199, EC 2.6.1.42). Catalysed by branched-chain amino acid aminotransferase: Bcat.
L-Threonine => 2-Oxobutanoate. L-Threonine <=> 2-Oxobutanoate + Ammonia (R00996, EC 4.3.1.19). Catalysed by threonine dehydratase: 123875205, 123875206, 123875207, 123875208.
L-Leucine <=> 4-Methyl-2-oxopentanoate. L-Leucine + 2-Oxoglutarate <=> 4-Methyl-2-oxopentanoate + L-Glutamate (R01090, EC 2.6.1.42). Catalysed by branched-chain amino acid aminotransferase: Bcat.
